Pathway: Fatty acid degradation - Ruania halotolerans
KEGG pathway rhal00071
Organism: Ruania halotolerans (Prokaryotes > Bacteria > Actinomycetota > Ruania)
Derived from the reference map by orthology, which does not show that the pathway is active here.
Class: Metabolism > Lipid metabolism

## beta-Oxidation (module M00087, partly present)
Step 1: Palmitoyl-CoA => trans-Hexadec-2-enoyl-CoA. Palmitoyl-CoA + FAD <=> trans-Hexadec-2-enoyl-CoA + FADH2 (R01279, EC 1.3.3.6). Catalysed by acyl-CoA oxidase: LQF10_16565.
Step 2: trans-Hexadec-2-enoyl-CoA <=> (S)-3-Hydroxyhexadecanoyl-CoA. Reaction R04738. No gene is listed for this step.
Step 3: (S)-3-Hydroxyhexadecanoyl-CoA <=> 3-Oxopalmitoyl-CoA. Reaction R04737. No gene is listed for this step.
Step 4: 3-Oxopalmitoyl-CoA <=> Tetradecanoyl-CoA + Acetyl-CoA. Tetradecanoyl-CoA + Acetyl-CoA <=> CoA + 3-Oxopalmitoyl-CoA (R03991, EC 2.3.1.16). Catalysed by acetyl-CoA acyltransferase: LQF10_09840.
Step 5: Tetradecanoyl-CoA => trans-Tetradec-2-enoyl-CoA. Tetradecanoyl-CoA + FAD <=> trans-Tetradec-2-enoyl-CoA + FADH2 (R03990, EC 1.3.3.6). Catalysed by acyl-CoA oxidase: LQF10_16565.
Step 6: trans-Tetradec-2-enoyl-CoA <=> (S)-3-Hydroxytetradecanoyl-CoA. Reaction R04740. No gene is listed for this step.
Step 7: (S)-3-Hydroxytetradecanoyl-CoA <=> 3-Oxotetradecanoyl-CoA. Reaction R04739. No gene is listed for this step.
Step 8: 3-Oxotetradecanoyl-CoA <=> Lauroyl-CoA + Acetyl-CoA. Lauroyl-CoA + Acetyl-CoA <=> CoA + 3-Oxotetradecanoyl-CoA (R03858, EC 2.3.1.16). Catalysed by acetyl-CoA acyltransferase: LQF10_09840.
Step 9: Lauroyl-CoA => 2-trans-Dodecenoyl-CoA. Lauroyl-CoA + FAD <=> 2-trans-Dodecenoyl-CoA + FADH2 (R03857, EC 1.3.3.6). Catalysed by acyl-CoA oxidase: LQF10_16565.
Step 10: 2-trans-Dodecenoyl-CoA <=> (S)-3-Hydroxydodecanoyl-CoA. Reaction R04170. No gene is listed for this step.
Step 11: (S)-3-Hydroxydodecanoyl-CoA <=> 3-Oxododecanoyl-CoA. Reaction R04741. No gene is listed for this step.
Step 12: 3-Oxododecanoyl-CoA <=> Decanoyl-CoA + Acetyl-CoA. Decanoyl-CoA + Acetyl-CoA <=> CoA + 3-Oxododecanoyl-CoA (R04742, EC 2.3.1.16). Catalysed by acetyl-CoA acyltransferase: LQF10_09840.
Step 13: Decanoyl-CoA => trans-Dec-2-enoyl-CoA. Decanoyl-CoA + FAD <=> trans-Dec-2-enoyl-CoA + FADH2 (R04754, EC 1.3.3.6). Catalysed by acyl-CoA oxidase: LQF10_16565.
Step 14: trans-Dec-2-enoyl-CoA <=> (S)-Hydroxydecanoyl-CoA. Reaction R04744. No gene is listed for this step.
Step 15: (S)-Hydroxydecanoyl-CoA <=> 3-Oxodecanoyl-CoA. Reaction R04743. No gene is listed for this step.
Step 16: 3-Oxodecanoyl-CoA <=> Octanoyl-CoA + Acetyl-CoA. Octanoyl-CoA + Acetyl-CoA <=> CoA + 3-Oxodecanoyl-CoA (R03778, EC 2.3.1.16). Catalysed by acetyl-CoA acyltransferase: LQF10_09840.
Step 17: Octanoyl-CoA => trans-Oct-2-enoyl-CoA. Octanoyl-CoA + FAD <=> trans-Oct-2-enoyl-CoA + FADH2 (R03777, EC 1.3.3.6). Catalysed by acyl-CoA oxidase: LQF10_16565.
Step 18: trans-Oct-2-enoyl-CoA <=> (S)-3-Hydroxyoctanoyl-CoA. Reaction R04746. No gene is listed for this step.
Step 19: (S)-3-Hydroxyoctanoyl-CoA <=> 3-Oxooctanoyl-CoA. Reaction R04745. No gene is listed for this step.
Step 20: 3-Oxooctanoyl-CoA <=> Hexanoyl-CoA + Acetyl-CoA. Hexanoyl-CoA + Acetyl-CoA <=> CoA + 3-Oxooctanoyl-CoA (R04747, EC 2.3.1.16). Catalysed by acetyl-CoA acyltransferase: LQF10_09840.
Step 21: Hexanoyl-CoA => trans-Hex-2-enoyl-CoA. Hexanoyl-CoA + FAD <=> trans-Hex-2-enoyl-CoA + FADH2 (R04751, EC 1.3.3.6). Catalysed by acyl-CoA oxidase: LQF10_16565.
Step 22: trans-Hex-2-enoyl-CoA <=> (S)-Hydroxyhexanoyl-CoA. Reaction R04749. No gene is listed for this step.
Step 23: (S)-Hydroxyhexanoyl-CoA <=> 3-Oxohexanoyl-CoA. Reaction R04748. No gene is listed for this step.
Step 24: 3-Oxohexanoyl-CoA <=> Butanoyl-CoA + Acetyl-CoA. Acetyl-CoA + Butanoyl-CoA <=> CoA + 3-Oxohexanoyl-CoA (R01177, EC 2.3.1.16, 2.3.1.9). Catalysed by acetyl-CoA C-acetyltransferase: LQF10_16575, LQF10_17435; acetyl-CoA acyltransferase: LQF10_09840.
Step 25: Butanoyl-CoA => Crotonoyl-CoA. Butanoyl-CoA + FAD <=> FADH2 + Crotonoyl-CoA (R01175, EC 1.3.3.6). Catalysed by acyl-CoA oxidase: LQF10_16565.
Step 26: Crotonoyl-CoA <=> (S)-3-Hydroxybutanoyl-CoA. Reaction R03026. No gene is listed for this step.
Step 27: (S)-3-Hydroxybutanoyl-CoA <=> Acetoacetyl-CoA. Reaction R01975. No gene is listed for this step.
Step 28: Acetoacetyl-CoA <=> Acetyl-CoA. 2 Acetyl-CoA <=> CoA + Acetoacetyl-CoA (R00238, EC 2.3.1.16, 2.3.1.9). Catalysed by acetyl-CoA C-acetyltransferase: LQF10_16575, LQF10_17435; acetyl-CoA acyltransferase: LQF10_09840.

## Further reactions
- Hexadecanoic acid <=> Palmitoyl-CoA. ATP + Hexadecanoic acid + CoA <=> AMP + Palmitoyl-CoA + Diphosphate (R01280, EC 6.2.1.3). Catalysed by long-chain-fatty-acid---CoA ligase: LQF10_10040.
- Aldehyde <=> Fatty acid. Aldehyde + NAD+ + H2O <=> Fatty acid + NADH + H+ (R00631, EC 1.2.1.3). Catalysed by aldehyde dehydrogenase (NAD+): LQF10_14295.

## Compounds on the reference map, across all species
CoA; Acetyl-CoA; Aldehyde; Butanoyl-CoA; Palmitoyl-CoA; Fatty acid; Primary alcohol; Acyl-carrier protein; Hexadecanoic acid; Acetoacetyl-CoA; Reduced rubredoxin; Oxidized rubredoxin; Glutarate; Hexadecanal; Glutaryl-CoA; Long-chain fatty acid; 1-Hexadecanol; Crotonoyl-CoA; (S)-3-Hydroxybutanoyl-CoA; Alkane; Lauroyl-CoA; Octanoyl-CoA; Tetradecanoyl-CoA; L-Palmitoylcarnitine; 2-trans-Dodecenoyl-CoA; omega-Hydroxy fatty acid; (R)-3-Hydroxybutanoyl-CoA; alpha-Hydroxy fatty acid; (S)-3-Hydroxyhexadecanoyl-CoA; 3-Oxopalmitoyl-CoA; (S)-3-Hydroxytetradecanoyl-CoA; 3-Oxotetradecanoyl-CoA; (S)-3-Hydroxydodecanoyl-CoA; 3-Oxododecanoyl-CoA; (S)-Hydroxydecanoyl-CoA; 3-Oxodecanoyl-CoA; (S)-3-Hydroxyoctanoyl-CoA; 3-Oxooctanoyl-CoA; (S)-Hydroxyhexanoyl-CoA; 3-Oxohexanoyl-CoA; Hexanoyl-CoA; trans-Hex-2-enoyl-CoA; trans-Hexadec-2-enoyl-CoA; trans-Tetradec-2-enoyl-CoA; Decanoyl-CoA; trans-Dec-2-enoyl-CoA; trans-Oct-2-enoyl-CoA; trans,cis-Lauro-2,6-dienoyl-CoA; cis,cis-3,6-Dodecadienoyl-CoA; Long-chain acyl-[acyl-carrier protein]

## Modules complete in this genome
- beta-Oxidation, acyl-CoA synthesis (M00086)

## Related pathways
- Citrate cycle (TCA cycle); Fatty acid biosynthesis; Glycerolipid metabolism; Glyoxylate and dicarboxylate metabolism; Butanoate metabolism
